Polypeptide chain elongation in Quadrisphaera setariae

Class: Protein biosynthesis. Proteins placed by automatic annotation (unreviewed entries).

Other members. Genes: efp (FMM08_03910, A0A5C8ZH78)
